One subsystem of EMBL GEMs Legionella moravica DSM 19234, a genome-scale metabolic model of Legionella moravica DSM 19234: 3 reactions and 2 genes.
The model file names no subsystems; reactions are grouped by the subsystem or pathway that their identifiers have in BiGG, VMH, KEGG or MetaCyc, so a group may be only a fragment of its pathway.

1. Glycine C acetyltransferase  irreversible, EC 2.3.1.37
   L-2-Amino-3-oxobutanoate + CoA → Acetyl-CoA + Glycine  (cytosol)
   Genes: WP_028384761.1

2. L-allo-Threonine Aldolase, EC 4.1.2.5
   L-Allo-threonine → Acetaldehyde + Glycine  (cytosol)
   Genes: WP_028384740.1

3. Threonine aldolase, EC 4.1.2.5
   L-Threonine → Acetaldehyde + Glycine  (cytosol)
   Genes: WP_028384740.1

Genes: WP_028384761.1, WP_028384740.1

Subsystem: Glycine, serine, alanine, and threonine metabolism